Glycolysis in Yersinia canariae

Class: Carbohydrate degradation. Proteins placed by automatic annotation (unreviewed entries).

Sub-pathway: D-glyceraldehyde 3-phosphate and glycerone phosphate from D-glucose
Step 2 of 4: glucose-6-phosphate isomerase (EC 5.3.1.9). Genes: pgi (F0T03_19925, A0A857F3X0)
  alpha-D-glucose 6-phosphate = beta-D-fructose 6-phosphate [RHEA:11816]
Step 3 of 4: 6-phosphofructokinase (EC 2.7.1.11). Genes: pfkA (F0T03_00455, A0A857ETL0)
  beta-D-fructose 6-phosphate + ATP = beta-D-fructose 1,6-bisphosphate + ADP + H(+) [RHEA:16109]
Step 4 of 4: fructose-bisphosphate aldolase (EC 4.1.2.13). Genes: fbaA (F0T03_17640, A0A857F275)
  beta-D-fructose 1,6-bisphosphate = D-glyceraldehyde 3-phosphate + dihydroxyacetone phosphate [RHEA:14729]

Sub-pathway: D-glyceraldehyde 3-phosphate from glycerone phosphate
Step 1 of 1: triose-phosphate isomerase (EC 5.3.1.1). Genes: tpiA (F0T03_00470, A0A857EUJ5)
  D-glyceraldehyde 3-phosphate = dihydroxyacetone phosphate [RHEA:18585]

Sub-pathway: pyruvate from D-glyceraldehyde 3-phosphate
Step 2 of 5: phosphoglycerate kinase (EC 2.7.2.3). Genes: pgk (F0T03_17645, A0A857F258)
  (2R)-3-phosphoglycerate + ATP = (2R)-3-phospho-glyceroyl phosphate + ADP [RHEA:14801]
Step 3 of 5: phosphoglycerate mutase (2,3-diphosphoglycerate-dependent) (EC 5.4.2.11); phosphoglycerate mutase (2,3-diphosphoglycerate-independent) (EC 5.4.2.12). Genes: gpmM (F0T03_00395, A0A857ESR1), gpmB (F0T03_03565, A0A857EXW3), gpmA (F0T03_15220, A0A857F101)
  (2R)-2-phosphoglycerate = (2R)-3-phosphoglycerate [RHEA:15901]
Step 4 of 5: phosphopyruvate hydratase (EC 4.2.1.11). Genes: eno (F0T03_04315, A0A857EWL6)
  (2R)-2-phosphoglycerate = phosphoenolpyruvate + H2O [RHEA:10164]
Step 5 of 5: pyruvate kinase (EC 2.7.1.40). Genes: pykF (F0T03_10220, A0A857EZ42), pyk (F0T03_11735, A0A857EZB5)
  pyruvate + ATP = phosphoenolpyruvate + ADP + H(+) [RHEA:18157]
